TRNA-queuosine biosynthesis in Arcanobacterium buesumense

Class: tRNA modification. Proteins placed by automatic annotation (unreviewed entries).

Member: tRNA-guanosine(34) preQ1 transglycosylase (EC 2.4.2.29). Genes: tgt (HC352_08790, A0A6H2ENC9)
  7-aminomethyl-7-carbaguanine + guanosine(34) in tRNA = 7-aminomethyl-7-carbaguanosine(34) in tRNA + guanine [RHEA:24104]
